Clusters of the STRING functional association network
Organism: Azospirillum brasilense
Each line gives the genes, then the name.

AIB11334.1, ruvC, ruvA, ruvB, AIB11338.1 -> Four-way junction helicase activity, and Thioesterase superfamily
folD, AIB11330.1, AIB11331.1, AIB11332.1, AIB11333.1 -> Tetrahydrofolate interconversion, and Division septum assembly
AIB10618.1, AIB10633.1, AIB10677.1, AIB10681.1, xerD, AIB10725.1, AIB10728.1, AIB10730.1, AIB10731.1, AIB10732.1, AIB10733.1, xerC, AIB10824.1, priA, AIB10834.1, AIB10895.1, bamD, AIB11172.1, AIB11275.1, AIB11276.1, AIB11309.1, AIB11316.1, AIB11429.1, AIB11431.1, AIB11557.1, AIB11605.1, AIB11747.1, AIB11980.1, bamA, AIB12197.1, AIB12216.1, AIB12297.1, AIB12405.1, AIB12424.1, AIB12538.1, AIB12539.1, AIB12636.1, AIB12863.1, AIB13024.1, AIB13071.1, AIB13075.1, omaA, AIB13077.1, AIB13079.1, AIB13133.1, AIB13134.1, AIB13136.1, AIB13137.1, AIB13138.1 -> Mixed, incl. Membrane organization, and Porin activity
AIB10618.1, AIB10633.1, AIB10677.1, AIB10681.1, xerD, AIB10725.1, xerC, AIB10824.1, priA, AIB10834.1, AIB10895.1, bamD, AIB11172.1, AIB11275.1, AIB11276.1, AIB11309.1, AIB11316.1, AIB11431.1, AIB11557.1, AIB11605.1, AIB11747.1, AIB11980.1, bamA, AIB12197.1, AIB12216.1, AIB12297.1, AIB12424.1, AIB12538.1, AIB12539.1, AIB12636.1, AIB13024.1, AIB13071.1, AIB13075.1, omaA, AIB13077.1, AIB13079.1, AIB13133.1, AIB13134.1, AIB13136.1, AIB13137.1, AIB13138.1 -> Mixed, incl. Membrane organization, and Porin activity
AIB10618.1, AIB10633.1, AIB10677.1, AIB10681.1, xerD, AIB10725.1, AIB10834.1, AIB10895.1, bamD, AIB11172.1, AIB11275.1, AIB11276.1, AIB11309.1, AIB11316.1, AIB11431.1, AIB11557.1, AIB11605.1, AIB11747.1, AIB11980.1, bamA, AIB12197.1, AIB12297.1, AIB12424.1, AIB12538.1, AIB12539.1, AIB12636.1, AIB13024.1, AIB13071.1, AIB13075.1, omaA, AIB13077.1, AIB13079.1 -> Mixed, incl. Membrane organization, and Porin activity
AIB10618.1, AIB10633.1, AIB10677.1, AIB10681.1, xerD, AIB10725.1, AIB10834.1, AIB10895.1, AIB11172.1, AIB11275.1, AIB11276.1, AIB11316.1, AIB12197.1, AIB12297.1, AIB12538.1, AIB12539.1, AIB13024.1, AIB13071.1 -> Mostly uncharacterized, incl. Mycolic acid cyclopropane synthetase, and DNA integration
AIB10633.1, AIB10725.1, AIB10834.1, AIB11172.1, AIB11275.1, AIB11276.1, AIB11316.1, AIB12197.1, AIB12297.1, AIB13024.1, AIB13071.1 -> Mixed, incl. Mycolic acid cyclopropane synthetase, and Response to osmotic stress
AIB11172.1, AIB11275.1, AIB11276.1, AIB11316.1, AIB13071.1 -> Mixed, incl. Serine/threonine-protein kinase, and OmpA family
bamD, AIB11309.1, AIB11431.1, AIB11557.1, AIB11605.1, AIB11747.1, AIB11980.1, bamA, AIB12424.1, AIB12636.1, AIB13075.1, omaA, AIB13077.1, AIB13079.1 -> Membrane organization, and Gram-negative porin
AIB11431.1, AIB11747.1, AIB11980.1, AIB12636.1, AIB13075.1, omaA -> Gram-negative porin, and Chaperone-mediated protein folding
AIB12216.1, AIB13133.1, AIB13134.1, AIB13136.1, AIB13137.1, AIB13138.1 -> Mixed, incl. Ribbon-helix-helix protein, copG family, and Universal stress protein family
AIB10613.1, AIB10766.1, AIB11017.1, AIB11029.1, AIB11032.1, AIB11603.1, AIB11604.1, AIB11669.1, AIB11687.1, AIB11772.1, AIB12064.1, AIB12153.1, AIB12163.1, AIB12202.1, AIB12277.1, AIB12280.1, lysK, AIB13155.1, AIB13175.1 -> Mixed, incl. Helix-turn-helix XRE-family like proteins, and Ubiquinone
AIB10766.1, AIB11017.1, AIB11029.1, AIB11772.1, AIB12153.1, AIB12163.1, AIB12202.1, AIB12277.1, AIB12280.1, lysK, AIB13155.1, AIB13175.1 -> Mixed, incl. Helix-turn-helix XRE-family like proteins, and lysyl-tRNA aminoacylation
AIB11017.1, AIB12153.1, AIB12163.1, AIB12202.1, lysK, AIB13175.1 -> Mixed, incl. lysyl-tRNA aminoacylation, and dephospho-CoA kinase activity
rplS, rpmA, rplU, rplI, rpsR, rpsF -> Ribosomal protein
AIB10766.1, AIB11029.1, AIB11772.1, AIB12280.1, AIB13155.1 -> AsmA-like C-terminal region, and Helix-turn-helix XRE-family like proteins
AIB10613.1, AIB11032.1, AIB11669.1, AIB11687.1, AIB12064.1 -> Mixed, incl. Mitochondrion organization, and Methyltransferase domain
AIB10651.1, AIB12187.1, AIB12190.1, AIB12191.1, AIB12192.1, AIB12193.1, AIB12195.1, AIB12196.1 -> Mixed, incl. Aminoacyl-tRNA editing domain, and Aminoacyltransferase activity
prmA, AIB10944.1, AIB10945.1, ispB, AIB10989.1, AIB10990.1, AIB10991.1, AIB11051.1, gshA, AIB11144.1, AIB11145.1, AIB11146.1, rnhA, AIB11307.1, ispH, AIB11310.1, AIB12232.1, gshB, AIB13015.1, AIB13016.1, rsmI -> Mixed, incl. Terpenoid backbone biosynthesis, and Acid-amino acid ligase activity
prmA, AIB10944.1, AIB10945.1, AIB11051.1, gshA, AIB11144.1, AIB11145.1, AIB11146.1, gshB, AIB13015.1, AIB13016.1, rsmI -> Mixed, incl. Glutamate-cysteine ligase activity, and rRNA processing
gshA, AIB11144.1, AIB11145.1, AIB11146.1, gshB -> Glutamate-cysteine ligase activity, and Glutathione biosynthetic process
ispB, AIB10989.1, AIB10990.1, AIB10991.1, ispH, AIB12232.1 -> Terpenoid backbone biosynthesis, and Peptidase family S49
AIB10624.1, AIB10625.1, AIB10626.1, AIB10627.1, AIB10628.1, AIB10629.1, AIB10630.1, AIB10776.1, AIB10781.1, AIB10914.1, AIB11038.1, AIB11039.1, AIB11040.1, AIB11216.1, psd, AIB11218.1, AIB11250.1, AIB11388.1, AIB11389.1, AIB11390.1, AIB11391.1, AIB11454.1, AIB11506.1, AIB11507.1, AIB11636.1, AIB11637.1, AIB11734.1, AIB12115.1, AIB12291.1, AIB12413.1, AIB12416.1, AIB12473.1, AIB12608.1, gpsA, AIB12873.1, AIB12957.1, AIB12958.1, ugpQ -> Mixed, incl. Glycerophospholipid metabolism, and Carotenoid biosynthesis
AIB10776.1, AIB10781.1, AIB10914.1, AIB11038.1, AIB11039.1, AIB11040.1, AIB11216.1, psd, AIB11218.1, AIB11250.1, AIB11454.1, AIB11506.1, AIB11507.1, AIB11636.1, AIB11637.1, AIB11734.1, AIB12291.1, AIB12413.1, AIB12416.1, AIB12608.1, gpsA, AIB12873.1, AIB12957.1, AIB12958.1, ugpQ -> Glycerophospholipid metabolism, and AI-2E family transporter
AIB11038.1, AIB11039.1, AIB11040.1, psd, AIB11218.1, AIB11454.1, AIB11636.1, AIB11637.1, AIB11734.1, AIB12291.1, AIB12416.1, gpsA, AIB12873.1, AIB12957.1, AIB12958.1, ugpQ -> Glycerophospholipid metabolism, and Endonuclease/Exonuclease/phosphatase family
psd, AIB11218.1, AIB11734.1, AIB12291.1, AIB12873.1, AIB12957.1, AIB12958.1 -> Phosphotransferase activity, for other substituted phosphate groups, and Zymogen
AIB11038.1, AIB11039.1, AIB11040.1, AIB11636.1, AIB11637.1, gpsA -> Mixed, incl. NAD+ kinase activity, and Calcineurin-like phosphoesterase
AIB10776.1, AIB10781.1, AIB10914.1, AIB11250.1, AIB11506.1, AIB11507.1, AIB12413.1, AIB12608.1 -> AI-2E family transporter, and PRC-barrel domain
AIB10624.1, AIB10625.1, AIB10626.1, AIB10627.1, AIB10628.1, AIB10629.1, AIB10630.1, AIB11388.1, AIB11389.1, AIB11390.1, AIB11391.1, AIB12115.1, AIB12473.1 -> Mixed, incl. Carotenoid biosynthesis, and ubiE/COQ5 methyltransferase family
AIB10626.1, AIB10627.1, AIB10628.1, AIB10629.1, AIB10630.1 -> Carotenoid biosynthesis, and Uncharacterized protein conserved in bacteria (DUF2141)
AIB11013.1, rpmE, rpmF, rpsU, rpsT -> Ribosome
AIB10509.1, AIB10704.1, hemN, coq7, ubiD, ubiA, AIB11432.1, hemB, AIB12088.1, AIB12155.1, ubiX, AIB12853.1, AIB12854.1, AIB12856.1, rsmC, hemC, hemD, AIB12861.1, AIB12862.1, ubiH, hemE, AIB13098.1, ubiB, ubiE -> Mixed, incl. Ubiquinone metabolic process, and Protoporphyrinogen IX metabolic process
AIB10509.1, AIB10704.1, coq7, ubiD, ubiA, AIB11432.1, AIB12088.1, AIB12155.1, ubiX, ubiH, ubiB, ubiE -> Ubiquinone metabolic process, and Flavoprotein
coq7, ubiD, ubiA, ubiX, ubiH, ubiB, ubiE -> Ubiquinone biosynthesis, and Flavoprotein
AIB10509.1, AIB10704.1, AIB11432.1, AIB12088.1, AIB12155.1 -> Mixed, incl. Methyltransferase domain, and Organelle inner membrane
hemN, hemB, AIB12853.1, AIB12854.1, AIB12856.1, rsmC, hemC, hemD, AIB12861.1, AIB12862.1, hemE, AIB13098.1 -> Mixed, incl. Protoporphyrinogen IX metabolic process, and EVE domain
hemB, hemC, hemD, AIB12861.1, AIB12862.1 -> Porphyrin biosynthesis, and Transcription-coupled nucleotide-excision repair
glgA, glgC, pgm, AIB10705.1, AIB10706.1, AIB10707.1, wcaG, AIB10709.1, AIB10710.1, AIB10711.1, AIB10712.1, AIB10847.1, AIB10848.1, AIB11006.1, AIB11007.1, mak, nagA, otsB, AIB11101.1, AIB11102.1, AIB11344.1, AIB11345.1, AIB11346.1, AIB11347.1, AIB11348.1, AIB11349.1, AIB11350.1, treS, glgB, glgX1, malQ, glmS, glmU, AIB11757.1, AIB11769.1, wza, AIB11771.1, AIB11773.1, AIB11774.1, AIB11775.1, glmM, AIB12087.1, glgE, AIB12144.1, AIB12222.1, AIB12315.1, otsA, AIB12514.1, glgP, glgX1-2, AIB12826.1, AIB12916.1 -> Mixed, incl. Starch and sucrose metabolism, and Amino sugar and nucleotide sugar metabolism
glgA, glgC, pgm, AIB11006.1, AIB11007.1, mak, nagA, otsB, treS, glgB, glgX1, malQ, glmS, glmU, AIB11757.1, glmM, glgE, AIB12222.1, otsA, AIB12514.1, glgP, glgX1-2 -> Starch and sucrose metabolism, and Amino sugar metabolic process
glgA, glgC, pgm, AIB11006.1, AIB11007.1, otsB, treS, glgB, glgX1, malQ, glgE, AIB12222.1, otsA, AIB12514.1, glgP, glgX1-2 -> Starch and sucrose metabolism
